Organism: Alteromonas genovensis. Proteins placed by automatic annotation (unreviewed entries).

Member: N-acetylmuramic acid 6-phosphate etherase (EC 4.2.1.126). Genes: murQ (GTQ48_12225, A0A6N9TK59)
  N-acetyl-D-muramate 6-phosphate + H2O = N-acetyl-D-glucosamine 6-phosphate + (R)-lactate [RHEA:26410]

Pathway: N-acetylmuramate degradation (amino-sugar metabolism) in Alteromonas genovensis.
